Organism: Lophium mytilinum. Proteins placed by automatic annotation (unreviewed entries).

Sub-pathway: phosphatidylglycerol from CDP-diacylglycerol
Step 1 of 2: CDP-diacylglycerol--glycerol-3-phosphate 1-phosphatidyltransferase (EC 2.7.8.5). Genes: BU16DRAFT_532131 (A0A6A6Q850)
  a CDP-1,2-diacyl-sn-glycerol + sn-glycerol 3-phosphate = a 1,2-diacyl-sn-glycero-3-phospho-(1'-sn-glycero-3'-phosphate) + CMP + H(+) [RHEA:12593]

Pathway: phosphatidylglycerol biosynthesis (phospholipid metabolism) in Lophium mytilinum.
